MapMan bin: Cell cycle organisation > mitosis and meiosis > meiotic recombination > meiotic crossover > class I interference-sensitive crossover pathway > accessory protein (SPO22/ZIP4)
Species: Triticum dicoccoides
Database: MapMan bin assignment (PLAZA 5.0)
Identifier: 13.3.5.5.1.5
Parent bin: Cell cycle organisation > mitosis and meiosis > meiotic recombination > meiotic crossover > class I interference-sensitive crossover pathway

Genes assigned to this bin (3):
- LOC119269906 (TPR repeat-containing protein ZIP4-like)
- TRIDC3BG064160
- TRIDC5BG042320
